MapMan bin: Protein biosynthesis > organelle machinery > plastidial ribosome > small ribosomal subunit proteome > component psRPS9
Species: Magnolia biondii
Database: MapMan bin assignment (PLAZA 5.0)
Identifier: 17.7.2.2.9
Parent bin: Protein biosynthesis > organelle machinery > plastidial ribosome > small ribosomal subunit proteome

Genes assigned to this bin (1):
- MBI16_g13158_MAGBIO
